Organism: Glycine max
Source: MapMan bin assignment (MapMan store resource 533)

Genes assigned to this bin (2):
- glyma.03g047200
- LOC100798241 (uncharacterized LOC100798241)

MapMan bin: DNA damage response > homologous recombination repair (HR) > BRCC regulatory holo-complex > BRCA1-A deubiquitination complex > component ABRAXAS
Identifier: 14.3.1.2.2
Parent bin: DNA damage response > homologous recombination repair (HR) > BRCC regulatory holo-complex > BRCA1-A deubiquitination complex
